Arginine biosynthesis - Kosakonia sacchari
KEGG pathway ksa00220
Organism: Kosakonia sacchari (Prokaryotes > Bacteria > Enterobacteria > Kosakonia)
Derived from the reference map by orthology, which does not show that the pathway is active here.
Class: Metabolism > Amino acid metabolism

Ornithine biosynthesis, glutamate => ornithine (module M00028, complete in this genome):
1. L-Glutamate => N-Acetyl-L-glutamate. Acetyl-CoA + L-Glutamate <=> CoA + N-Acetyl-L-glutamate (R00259, EC 2.3.1.1). Catalysed by amino-acid N-acetyltransferase: C813_20050.
2. N-Acetyl-L-glutamate => N-Acetyl-L-glutamate 5-phosphate. ATP + N-Acetyl-L-glutamate <=> ADP + N-Acetyl-L-glutamate 5-phosphate (R02649, EC 2.7.2.8). Catalysed by acetylglutamate kinase: C813_14775.
3. N-Acetyl-L-glutamate 5-phosphate => N-Acetyl-L-glutamate 5-semialdehyde. N-Acetyl-L-glutamate 5-semialdehyde + Orthophosphate + NADP+ <=> N-Acetyl-L-glutamate 5-phosphate + NADPH + H+ (R03443, EC 1.2.1.38). Catalysed by N-acetyl-gamma-glutamyl-phosphate reductase: C813_14780.
4. N-Acetyl-L-glutamate 5-semialdehyde => N-Acetylornithine. N-Acetylornithine + 2-Oxoglutarate <=> N-Acetyl-L-glutamate 5-semialdehyde + L-Glutamate (R02283, EC 2.6.1.11). Catalysed by acetylornithine/N-succinyldiaminopimelate aminotransferase: C813_17345.
5. N-Acetylornithine => L-Ornithine. N-Acetylornithine + H2O <=> Acetate + L-Ornithine (R00669, EC 3.5.1.16). Catalysed by acetylornithine deacetylase: C813_14785.

Arginine biosynthesis, ornithine => arginine (module M00844, complete in this genome):
1. Carbamoyl phosphate + L-Ornithine => L-Citrulline. Carbamoyl phosphate + L-Ornithine <=> Orthophosphate + L-Citrulline (R01398, EC 2.1.3.3). Catalysed by ornithine carbamoyltransferase: C813_12445, C813_12465.
2. L-Citrulline + L-Aspartate => N-(L-Arginino)succinate. ATP + L-Citrulline + L-Aspartate <=> AMP + Diphosphate + N-(L-Arginino)succinate (R01954, EC 6.3.4.5). Catalysed by argininosuccinate synthase: C813_25915.
3. N-(L-Arginino)succinate => L-Arginine + Fumarate. N-(L-Arginino)succinate <=> Fumarate + L-Arginine (R01086, EC 4.3.2.1). Catalysed by argininosuccinate lyase: C813_14770.

Ornithine-ammonia cycle (module M00978, partly present):
1. Ammonia => L-Glutamine. ATP + L-Glutamate + Ammonia <=> ADP + Orthophosphate + L-Glutamine (R00253, EC 6.3.1.2). Catalysed by glutamine synthetase: C813_15200.
2. L-Glutamine => Carbamoyl phosphate. 2 ATP + L-Glutamine + HCO3- + H2O <=> 2 ADP + Orthophosphate + L-Glutamate + Carbamoyl phosphate (R00575, EC 6.3.5.5). Catalysed by carbamoyl-phosphate synthase large subunit: C813_11515; carbamoyl-phosphate synthase small subunit: C813_11520.
3. Carbamoyl phosphate => L-Citrulline. Reaction R01398 (C813_12445, C813_12465), as in step 1 of module M00844.
4. L-Citrulline => N-(L-Arginino)succinate. Reaction R01954 (C813_25915), as in step 2 of module M00844.
5. N-(L-Arginino)succinate => L-Arginine. Reaction R01086 (C813_14770), as in step 3 of module M00844.
6. L-Arginine => CO2 + Ammonia. Reaction R13308. No gene is listed for this step.

Further reactions:
N-Acetyl-L-citrulline => L-Citrulline. N-Acetyl-L-citrulline + H2O <=> Acetate + L-Citrulline (R09107, EC 3.5.1.16). Catalysed by acetylornithine deacetylase: C813_14785.
Ammonia <=> Carbamoyl phosphate. ATP + Ammonia + HCO3- <=> ADP + Carbamoyl phosphate + H2O (R00150, EC 2.7.2.2). Catalysed by carbamate kinase: C813_12460.
L-Glutamate <=> Ammonia. L-Glutamate + NADP+ + H2O <=> 2-Oxoglutarate + Ammonia + NADPH + H+ (R00248, EC 1.4.1.4). Catalysed by glutamate dehydrogenase (NADP+): C813_05075.
L-Arginine <=> L-Citrulline. L-Arginine + H2O <=> L-Citrulline + Ammonia (R00552, EC 3.5.3.6). Catalysed by arginine deiminase: C813_12455.
L-Glutamine => Ammonia. L-Glutamine + H2O <=> L-Glutamate + Ammonia (R00256, EC 3.5.1.2, 6.3.5.5). Catalysed by glutaminase: C813_03985; carbamoyl-phosphate synthase large subunit: C813_11515; carbamoyl-phosphate synthase small subunit: C813_11520.
2-Oxoglutarate => L-Glutamate. L-Alanine + 2-Oxoglutarate <=> Pyruvate + L-Glutamate (R00258, EC 2.6.1.2). Catalysed by alanine-synthesizing transaminase: C813_23115.
2-Oxoglutarate => L-Glutamate. L-Aspartate + 2-Oxoglutarate <=> Oxaloacetate + L-Glutamate (R00355, EC 2.6.1.1). Catalysed by aspartate aminotransferase: C813_06735.

Modules complete in this genome:
Ornithine biosynthesis, glutamate => ornithine (M00028)
Arginine biosynthesis, ornithine => arginine (M00844)
